Trehalose biosynthesis in Brevundimonas basaltis

Class: Glycan biosynthesis. Proteins placed by automatic annotation (unreviewed entries).

Member: trehalose-phosphatase (EC 3.1.3.12). Genes: HNQ67_002640 (A0A7W8I0N4)
  alpha,alpha-trehalose 6-phosphate + H2O = alpha,alpha-trehalose + phosphate [RHEA:23420]
